Coenzyme F420 biosynthesis in Micromonospora robiginosa

Class: Cofactor biosynthesis. Proteins placed by automatic annotation (unreviewed entries).

Member: phosphoenolpyruvate guanylyltransferase (EC 2.7.7.105). Genes: cofC (H1D33_13455, A0A7L6BDK7)
  phosphoenolpyruvate + GTP + H(+) = enolpyruvoyl-2-diphospho-5'-guanosine + diphosphate [RHEA:30519]
